# Phenylalanine, tyrosine and tryptophan biosynthesis - Psilocybe cubensis (magic mushroom)
KEGG pathway pcub00400
Organism: Psilocybe cubensis (magic mushroom) (Eukaryotes > Fungi > Basidiomycetes > Agaricomycetes)
Derived from the reference map by orthology, which does not show that the pathway is active here.
Only part of this genome's gene assignments is listed here.
Class: Metabolism > Amino acid metabolism

Shikimate pathway, phosphoenolpyruvate + erythrose-4P => chorismate (module M00022, complete in this genome):
1) Phosphoenolpyruvate + D-Erythrose 4-phosphate => 2-Dehydro-3-deoxy-D-arabino-heptonate 7-phosphate. Phosphoenolpyruvate + D-Erythrose 4-phosphate + H2O <=> 2-Dehydro-3-deoxy-D-arabino-heptonate 7-phosphate + Orthophosphate (R01826, EC 2.5.1.54). Catalysed by 3-deoxy-7-phosphoheptulonate synthase: JR316_0002800, JR316_0007047, JR316_0010927.
2) 2-Dehydro-3-deoxy-D-arabino-heptonate 7-phosphate => 3-Dehydroquinate. 2-Dehydro-3-deoxy-D-arabino-heptonate 7-phosphate <=> 3-Dehydroquinate + Orthophosphate (R03083, EC 4.2.3.4). Catalysed by pentafunctional AROM polypeptide: JR316_0011555.
3) 3-Dehydroquinate <=> 3-Dehydroshikimate. 3-Dehydroquinate <=> 3-Dehydroshikimate + H2O (R03084, EC 4.2.1.10). Catalysed by pentafunctional AROM polypeptide: JR316_0011555.
4) 3-Dehydroshikimate <=> Shikimate. Shikimate + NADP+ <=> 3-Dehydroshikimate + NADPH + H+ (R02413, EC 1.1.1.25). Catalysed by pentafunctional AROM polypeptide: JR316_0011555.
5) Shikimate => Shikimate 3-phosphate. ATP + Shikimate <=> ADP + Shikimate 3-phosphate (R02412, EC 2.7.1.71). Catalysed by pentafunctional AROM polypeptide: JR316_0011555.
6) Shikimate 3-phosphate <=> 5-O-(1-Carboxyvinyl)-3-phosphoshikimate. Phosphoenolpyruvate + Shikimate 3-phosphate <=> Orthophosphate + 5-O-(1-Carboxyvinyl)-3-phosphoshikimate (R03460, EC 2.5.1.19). Catalysed by pentafunctional AROM polypeptide: JR316_0011555.
7) 5-O-(1-Carboxyvinyl)-3-phosphoshikimate => Chorismate. 5-O-(1-Carboxyvinyl)-3-phosphoshikimate <=> Chorismate + Orthophosphate (R01714, EC 4.2.3.5). Catalysed by chorismate synthase: JR316_0000785.

Tryptophan biosynthesis, chorismate => tryptophan (module M00023, complete in this genome):
1) Chorismate => Anthranilate. Chorismate + Ammonia <=> Anthranilate + Pyruvate + H2O (R00985, EC 4.1.3.27). Catalysed by anthranilate synthase component I: JR316_0003525; anthranilate synthase / indole-3-glycerol phosphate synthase / phosphoribosylanthranilate isomerase: JR316_0002065. Alternatively: Chorismate + L-Glutamine <=> Anthranilate + Pyruvate + L-Glutamate (R00986, EC 4.1.3.27). Catalysed by anthranilate synthase component I: JR316_0003525; anthranilate synthase / indole-3-glycerol phosphate synthase / phosphoribosylanthranilate isomerase: JR316_0002065.
2) Anthranilate <=> N-(5-Phospho-D-ribosyl)anthranilate. N-(5-Phospho-D-ribosyl)anthranilate + Diphosphate <=> Anthranilate + 5-Phospho-alpha-D-ribose 1-diphosphate (R01073, EC 2.4.2.18). Catalysed by anthranilate phosphoribosyltransferase: JR316_0006989.
3) N-(5-Phospho-D-ribosyl)anthranilate <=> 1-(2-Carboxyphenylamino)-1-deoxy-D-ribulose 5-phosphate (R03509, EC 5.3.1.24). Catalysed by anthranilate synthase / indole-3-glycerol phosphate synthase / phosphoribosylanthranilate isomerase: JR316_0002065.
4) 1-(2-Carboxyphenylamino)-1-deoxy-D-ribulose 5-phosphate <=> Indoleglycerol phosphate. 1-(2-Carboxyphenylamino)-1-deoxy-D-ribulose 5-phosphate <=> Indoleglycerol phosphate + CO2 + H2O (R03508, EC 4.1.1.48). Catalysed by anthranilate synthase / indole-3-glycerol phosphate synthase / phosphoribosylanthranilate isomerase: JR316_0002065.
5) Indoleglycerol phosphate <=> L-Tryptophan. L-Serine + Indoleglycerol phosphate <=> L-Tryptophan + D-Glyceraldehyde 3-phosphate + H2O (R02722, EC 4.2.1.20). Catalysed by tryptophan synthase: JR316_0003363.

Tyrosine biosynthesis, chorismate => HPP => tyrosine (module M00025, complete in this genome):
1) Chorismate <=> Prephenate (R01715, EC 5.4.99.5). Catalysed by chorismate mutase: JR316_0006999.
2) Prephenate <=> 3-(4-Hydroxyphenyl)pyruvate. Prephenate + NADP+ <=> 3-(4-Hydroxyphenyl)pyruvate + CO2 + NADPH + H+ (R01730, EC 1.3.1.13). Catalysed by prephenate dehydrogenase (NADP+): JR316_0012796, JR316_0012800.
3) 3-(4-Hydroxyphenyl)pyruvate <=> L-Tyrosine. L-Tyrosine + 2-Oxoglutarate <=> 3-(4-Hydroxyphenyl)pyruvate + L-Glutamate (R00734, EC 2.6.1.1, 2.6.1.5, 2.6.1.57, 2.6.1.9). Catalysed by histidinol-phosphate aminotransferase: JR316_0009981; aromatic amino acid aminotransferase I / 2-aminoadipate transaminase: JR316_0005155; aspartate aminotransferase, cytoplasmic: JR316_0003721; aspartate aminotransferase, mitochondrial: JR316_0000950.

Further reactions:
- Phenylpyruvate <=> L-Phenylalanine. L-Phenylalanine + 2-Oxoglutarate <=> Phenylpyruvate + L-Glutamate (R00694, EC 2.6.1.1, 2.6.1.5, 2.6.1.57, 2.6.1.9). Catalysed by histidinol-phosphate aminotransferase: JR316_0009981; aromatic amino acid aminotransferase I / 2-aminoadipate transaminase: JR316_0005155; aspartate aminotransferase, cytoplasmic: JR316_0003721; aspartate aminotransferase, mitochondrial: JR316_0000950.

Modules complete in this genome:
- Shikimate pathway, phosphoenolpyruvate + erythrose-4P => chorismate (M00022)
- Tryptophan biosynthesis, chorismate => tryptophan (M00023)
- Tyrosine biosynthesis, chorismate => HPP => tyrosine (M00025)
